# Redox homeostasis > glutathione-based redox regulation > glutathione S-transferase activities > class theta glutathione S-transferase

Organism: Micromonas commoda
Source: MapMan bin assignment (PLAZA 5.0)

Genes assigned to this bin (1):
- MCO03G342

Identifier: 10.3.3.2
Parent bin: Redox homeostasis > glutathione-based redox regulation > glutathione S-transferase activities
